EMBL GEMs Streptomyces ossamyceticus NRRL B 3822: Arginine and proline metabolism
Organism: Streptomyces ossamyceticus NRRL B 3822
39 reactions and 45 genes.
The model file names no subsystems; reactions are grouped by the subsystem or pathway that their identifiers have in BiGG, VMH, KEGG or MetaCyc, so a group may be only a fragment of its pathway.

1. Acetylornithine deacetylase, EC 3.5.1.16
   N2-Acetyl-L-ornithine + H2O -> Acetate + Ornithine  (cytosol)
   Genes: WP_055514094.1

2. Ornithine carbamoyltransferase, EC 2.1.3.3
   Carbamoyl phosphate + Ornithine <-> L-Citrulline + H+ + Phosphate  (cytosol)
   Genes: WP_055522126.1

3. Argininosuccinate synthase, EC 6.3.4.5
   L-Aspartate + ATP + L-Citrulline -> AMP + N(omega)-(L-Arginino)succinate + H+ + Diphosphate  (cytosol)
   Genes: WP_055522776.1

4. Argininosuccinate lyase, EC 4.3.2.1
   N(omega)-(L-Arginino)succinate <-> L-Arginine + Fumarate  (cytosol)
   Genes: WP_055518700.1 or WP_055522776.1

5. Arginine decarboxylase, EC 4.1.1.19
   L-Arginine + H+ -> Agmatine + CO2  (cytosol)
   Genes: WP_055512219.1

6. Agmatinase, EC 3.5.3.11
   Agmatine + H2O -> Putrescine + Urea  (cytosol)
   Genes: WP_055523689.1

7. Putrescine Transaminase, EC 2.6.1.82
   2-Oxoglutarate + Putrescine -> 4-Aminobutanal + L-Glutamate  (cytosol)
   Genes: WP_055520171.1 or WP_055521057.1 or WP_055521087.1

8. Aminobutyraldehyde dehydrogenase, EC 1.2.1.3
   4-Aminobutanal + H2O + NAD+ -> 4-Aminobutanoate + 2 H+ + NADH  (cytosol)
   Genes: WP_055517216.1 or WP_055520968.1 or WP_055522271.1

9. 4-aminobutyrate transaminase, EC 2.6.1.19
   4-Aminobutanoate + 2-Oxoglutarate -> L-Glutamate + Succinic semialdehyde  (cytosol)
   Genes: WP_055520171.1 or WP_055520469.1 or WP_055521185.1

10. N-acetylglutamate synthase, EC 2.3.1.1
   Acetyl-CoA + L-Glutamate -> N-Acetyl-L-glutamate + CoA + H+  (cytosol)
   Genes: WP_055514533.1 or WP_055520656.1 or WP_055522484.1

11. Acetylglutamate kinase, EC 2.7.2.8
   N-Acetyl-L-glutamate + ATP -> N-Acetyl-L-glutamyl 5-phosphate + ADP  (cytosol)
   Genes: WP_055520655.1

12. N-acetyl-g-glutamyl-phosphate reductase, EC 1.2.1.38
   N-Acetyl-L-glutamate 5-semialdehyde + NADP+ + Phosphate <-> N-Acetyl-L-glutamyl 5-phosphate + H+ + NADPH  (cytosol)
   Genes: WP_055521331.1

13. Acetylornithine transaminase, EC 2.6.1.11
   N2-Acetyl-L-ornithine + 2-Oxoglutarate <-> N-Acetyl-L-glutamate 5-semialdehyde + L-Glutamate  (cytosol)
   Genes: WP_055516628.1 or WP_055520654.1 or WP_055521057.1

14. N-acetylornithine deacetylase
   N-Acetyl-L-glutamate 5-semialdehyde + H2O -> Acetate + L-Glutamate 5-semialdehyde  (cytosol)
   Genes: WP_055514094.1

15. L-glutamate 5-semialdehyde dehydratase (spontaneous)
   L-Glutamate 5-semialdehyde -> 1-Pyrroline-5-carboxylate + H+ + H2O  (cytosol)
   Genes: none (spontaneous)

16. 1-pyrroline-5-carboxylate dehydrogenase, EC 1.5.1.12
   1-Pyrroline-5-carboxylate + 2 H2O + NAD+ -> L-Glutamate + H+ + NADH  (cytosol)
   Genes: WP_055515413.1

17. Glutamate 5-kinase, EC 2.7.2.11
   ATP + L-Glutamate -> ADP + L-Glutamate 5-phosphate  (cytosol)
   Genes: WP_055517651.1

18. Glutamate-5-semialdehyde dehydrogenase, EC 1.2.1.41
   L-Glutamate 5-phosphate + H+ + NADPH -> L-Glutamate 5-semialdehyde + NADP+ + Phosphate  (cytosol)
   Genes: WP_055517655.1

19. Glutamate 5 semialdehyde dehydrogenase, EC 1.2.1.41
   L-Glutamate 5-phosphate + H+ + NADH -> L-Glutamate 5-semialdehyde + NAD+ + Phosphate  (cytosol)
   Genes: WP_055517655.1

20. 2-keto-4-methylthiobutyrate transamination, EC 2.6.1.5, 2.6.1.57
   L-Glutamate + 2-keto-4-methylthiobutyrate -> 2-Oxoglutarate + L-Methionine  (cytosol)
   Genes: WP_055516249.1

21. Ornithine transaminase, EC 2.6.1.13
   2-Oxoglutarate + Ornithine -> L-Glutamate + L-Glutamate 5-semialdehyde  (cytosol)
   Genes: WP_055521087.1 or WP_055521359.1

22. Pyrroline-5-carboxylate reductase, EC 1.5.1.2
   1-Pyrroline-5-carboxylate + 2 H+ + NADPH -> NADP+ + L-Proline  (cytosol)
   Genes: WP_055523612.1

23. Proline dehydrogenase, EC 1.5.99.8
   FAD + L-Proline -> 1-Pyrroline-5-carboxylate + FADH2 + H+  (cytosol)
   Genes: WP_055515415.1

24. Pyrroline-5-carboxylate reductase(nadh), EC 1.5.99.8
   1-Pyrroline-5-carboxylate + 2 H+ + NADH -> NAD+ + L-Proline  (cytosol)
   Genes: WP_055523612.1

25. Succinate-semialdehyde dehydrogenase (NAD), EC 1.2.1.24
   H2O + NAD+ + Succinic semialdehyde -> 2 H+ + NADH + Succinate  (cytosol)
   Genes: WP_055519803.1 or WP_055522110.1 or (WP_055520418.1 and WP_055523420.1)

26. Succinate-semialdehyde dehydrogenase (NADP), EC 1.2.1.79
   H2O + NADP+ + Succinic semialdehyde -> 2 H+ + NADPH + Succinate  (cytosol)
   Genes: WP_055513852.1 or WP_055519803.1 or WP_055520165.1 or WP_055520418.1 or WP_055521492.1 or WP_055523420.1 or (WP_055520418.1 and WP_055523420.1)

27. Spermidine synthase, EC 2.5.1.16
   S-Adenosylmethioninamine + Putrescine -> 5-Methylthioadenosine + H+ + Spermidine  (cytosol)
   Genes: WP_055513576.1 or WP_079058813.1

28. 5  methylthioadenosine phosphorylase, EC 2.4.2.28
   5-Methylthioadenosine + Phosphate -> Adenine + 5-Methylthio-5-deoxy-D-ribose 1-phosphate  (cytosol)

29. 5-methylthioribose-1-phosphate isomerase, EC 5.3.1.23
   5-Methylthio-5-deoxy-D-ribose 1-phosphate <-> 5-Methylthio-5-deoxy-D-ribulose 1-phosphate  (cytosol)
   Genes: WP_055523305.1

30. 5-Methylthio-5-deoxy-D-ribulose 1-phosphate dehydratase, EC 4.2.1.109
   5-Methylthio-5-deoxy-D-ribulose 1-phosphate -> H2O + 2,3-diketo-5-methylthio-1-phosphopentane  (cytosol)

31. 2,3-diketo-5-methylthio-1-phosphopentane degradation reaction
   3 H2O + 2 NAD+ + 2,3-diketo-5-methylthio-1-phosphopentane -> Formate + 4 H+ + 2 NADH + Phosphate + 2-keto-4-methylthiobutyrate  (cytosol)

32. L Arginine pyruvate transaminase, EC 2.6.1.84
   L-Arginine + Pyruvate <-> L-Alanine + 2-Oxoarginine  (cytosol)

33. Oxoarginine decarboxylase, EC 4.1.1.75
   H+ + 2-Oxoarginine -> CO2 + 4-Guanidinobutanal  (cytosol)
   Genes: WP_055523686.1

34. 4 Guanidinobutanoate, EC 1.2.1.54
   H2O + NAD+ + 4-Guanidinobutanal -> 2 H+ + NADH + 4 Guanidinobutanoate  (cytosol)
   Genes: WP_055521036.1

35. 4-Guanidinobutanoate amidinohydrolase, EC 3.5.3.7
   H2O + 4 Guanidinobutanoate -> 4-Aminobutanoate + Urea  (cytosol)
   Genes: WP_055523689.1

36. Ornithine cyclodeaminase, EC 4.3.1.12
   Ornithine -> Ammonium + L-Proline  (cytosol)
   Genes: WP_055523641.1 or WP_079058743.1

37. Adenosylmethionine decarboxylase, EC 4.1.1.50
   S-Adenosyl-L-methionine + H+ -> S-Adenosylmethioninamine + CO2  (cytosol)

38. Aminopeptidase (pro-gly)
   H2O + L-Prolinylglycine -> Glycine + L-Proline  (cytosol)
   Genes: WP_055520922.1

39. Carbamoyl-phosphate synthase (glutamine-hydrolysing), EC 6.3.5.5
   2 ATP + L-Glutamine + H2O + Bicarbonate -> 2 ADP + Carbamoyl phosphate + L-Glutamate + 2 H+ + Phosphate  (cytosol)
   Genes: WP_055521906.1 or WP_055521907.1